Organism: Clostridium tagluense. Proteins placed by automatic annotation (unreviewed entries).

Member: tRNA (guanine(46)-N(7))-methyltransferase (EC 2.1.1.33). Genes: trmB (Ctaglu_14120, A0A401UJZ1)
  guanosine(46) in tRNA + S-adenosyl-L-methionine = N(7)-methylguanosine(46) in tRNA + S-adenosyl-L-homocysteine [RHEA:42708]

Pathway: N(7)-methylguanine-tRNA biosynthesis (trna modification) in Clostridium tagluense.
